Alternate Carbon Metabolism in Mycoplasma hyorhinis SK76
Subsystem of EMBL GEMs Mycoplasma hyorhinis SK76, a genome-scale metabolic model of Mycoplasma hyorhinis SK76. It holds 44 reactions and 20 genes.
The model file names no subsystems; reactions are grouped by the subsystem or pathway that their identifiers have in BiGG, VMH, KEGG or MetaCyc, so a group may be only a fragment of its pathway.

1. N-Acetylneuraminate lyase (ACNML), EC 4.1.3.3
   N-Acetylneuraminate => N-Acetyl-D-mannosamine + Pyruvate  (cytosol)
   Genes: WP_015084275.1 or WP_080518775.1 or WP_080518776.1

2. Alcohol dehydrogenase (glycerol) (ALCD19), EC 1.1.1.72
   D-Glyceraldehyde + H+ + NADH <=> Glycerol + NAD+  (cytosol)

3. L-ascorbate 6-phosphate lactonase (ASCBPL), EC 3.1.1.-
   L-ascorbate-6-phosphate + H2O => 3-keto-L-gulonate-6-phosphate + H+  (cytosol)

4. 3-keto-L-gulonate 6-phosphate decarboxylase (KG6PDC), EC 4.1.1.85
   3-keto-L-gulonate-6-phosphate + H+ => CO2 + L-Xylulose 5-phosphate  (cytosol)
   Genes: D2830_RS02445

5. L-xylulose 5-phosphate 3-epimerase (X5PL3E), EC 5.1.3.22
   L-Xylulose 5-phosphate => L-Ribulose 5-phosphate  (cytosol)
   Genes: D2830_RS02440 or WP_080595555.1

6. L-ribulose-phosphate 4-epimerase (RBP4E), EC 5.1.3.4
   L-Ribulose 5-phosphate <=> D-Xylulose 5-phosphate  (cytosol)
   Genes: WP_080595555.1

7. Cytidine hydrolase (CYTDH), EC 3.2.2.8
   Cytidine + H2O => Cytosine + D-Ribose  (cytosol)

8. Ribokinase (RBK), EC 2.7.1.15
   ATP + D-Ribose => ADP + H+ + Alpha-D-Ribose 5-phosphate  (cytosol)

9. Phosphopentomutase (PPM), EC 5.4.2, 5.4.2.2, 5.4.2.7
   Alpha-D-Ribose 1-phosphate <=> Alpha-D-Ribose 5-phosphate  (cytosol)
   Genes: WP_015084130.1

10. Ribose 5-phosphate phosphatase (R5PP)
   H2O + Alpha-D-Ribose 5-phosphate => Phosphate + D-Ribose  (cytosol)
   Genes: WP_015084250.1

11. Fatty acid oxidation (Butanoyl-CoA ) (FAO4)
   Butanoyl-CoA + FAD + H2O + NAD+ => Acetoacetyl-CoA + FADH2 + H+ + NADH  (cytosol)

12. Fructose-1-phosphate kinase (FRUK), EC 2.7.1.56
   ATP + D-Fructose 1-phosphate => ADP + D-Fructose 1,6-bisphosphate + H+  (cytosol)
   Genes: D2830_RS02730

13. Glycerol-3-phosphate dehydrogenase (NADP) (G3PD2), EC 1.1.1.94
   Glycerol 3-phosphate + NADP+ <=> Dihydroxyacetone phosphate + H+ + NADPH  (cytosol)
   Genes: D2830_RS01840

14. Tagatose-bisphosphate aldolase (TGBPA), EC 4.1.2.40
   D-Tagatose 1,6-biphosphate <=> Dihydroxyacetone phosphate + Glyceraldehyde 3-phosphate  (cytosol)

15. Glycerol-3-phosphatase (G3PT), EC 3.1.3.21
   Glycerol 3-phosphate + H2O => Glycerol + Phosphate  (cytosol)
   Genes: WP_015084250.1

16. Glucosamine-6-phosphate deaminase (G6PDA), EC 3.5.99.6
   D-Glucosamine 6-phosphate + H2O => D-Fructose 6-phosphate + Ammonium  (cytosol)
   Genes: D2830_RS03130

17. D-fructose 6-phosphate phosphatase (F6PP)
   D-Fructose 6-phosphate + H2O => D-Fructose + Phosphate  (cytosol)
   Genes: WP_015084250.1

18. Hexokinase (D-fructose:ATP) (HEX7), EC 2.7.1.4
   ATP + D-Fructose => ADP + D-Fructose 6-phosphate + H+  (cytosol)

19. Mannitol-1-phosphate 5-dehydrogenase (M1PD), EC 1.1.1.17
   D-Mannitol 1-phosphate + NAD+ <=> D-Fructose 6-phosphate + H+ + NADH  (cytosol)
   Genes: WP_015084062.1

20. Mannose-6-phosphate isomerase (MAN6PI), EC 5.3.1.8
   D-Mannose 6-phosphate <=> D-Fructose 6-phosphate  (cytosol)
   Genes: D2830_RS02725

21. Xylose isomerase (XYLI2), EC 5.3.1.5
   D-Glucose <=> D-Fructose  (cytosol)

22. Galactitol-1-phosphate dehydrogenase (GLTPD), EC 1.1.1.251, 1.1.1.
   Galactitol 1-phosphate + NAD+ <=> H+ + NADH + D-Tagatose 6-phosphate  (cytosol)

23. Phosphofructokinase (PFK_2), EC 2.7.1.56
   ATP + D-Tagatose 6-phosphate => ADP + H+ + D-Tagatose 1,6-biphosphate  (cytosol)
   Genes: WP_015084256.1

24. Maltodextrin glucosidase (maltoheptaose) (MLTG5), EC 3.2.1.20
   H2O + Maltoheptaose => D-Glucose + Maltohexaose  (cytosol)
   Genes: D2830_RS00995

25. Maltodextrin glucosidase (maltohexaose) (MLTG4), EC 3.2.1.20
   H2O + Maltohexaose => D-Glucose + Maltopentaose  (cytosol)
   Genes: D2830_RS00995

26. Maltodextrin glucosidase (maltopentaose) (MLTG3), EC 3.2.1.74
   H2O + Maltopentaose => D-Glucose + Maltotetraose  (cytosol)
   Genes: D2830_RS00995

27. Maltodextrin glucosidase (maltotetraose) (MLTG2)
   H2O + Maltotetraose => D-Glucose + Maltotriose  (cytosol)
   Genes: D2830_RS00995

28. Maltodextrin glucosidase (maltotriose) (MLTG1), EC 3.2.1.20
   H2O + Maltotriose => D-Glucose + Maltose  (cytosol)
   Genes: D2830_RS00995

29. Phosphoglucomutase (PGMT), EC 5.4.2.5
   D-Glucose 1-phosphate <=> D-Glucose 6-phosphate  (cytosol)
   Genes: gpmI

30. Phosphopentomutase 2 (deoxyribose) (PPM2), EC 5.4.2.7
   2-Deoxy-D-ribose 1-phosphate <=> 2-Deoxy-D-ribose 5-phosphate  (cytosol)
   Genes: WP_015084130.1

31. Deoxyribose-phosphate aldolase (DRPA), EC 4.1.2.4
   2-Deoxy-D-ribose 5-phosphate => Acetaldehyde + Glyceraldehyde 3-phosphate  (cytosol)
   Genes: WP_015084267.1

32. Sucrose hydrolyzing enzyme (SUCR), EC 3.2.1.48
   H2O + Sucrose => D-Fructose + D-Glucose  (cytosol)
   Genes: D2830_RS00995

33. Trehalose-6-phosphate hydrolase (TRE6PH), EC 3.2.1.93
   H2O + Alpha,alpha'-Trehalose 6-phosphate => D-Glucose 6-phosphate + D-Glucose  (cytosol)
   Genes: D2830_RS00995

34. UDP-N-acetyl-D-galactosamine pyrophosphohydrolase (periplasm) (UACGALPpp), EC 3.6.1.45
   H2O + UDP-N-acetyl-D-galactosamine => N-Acetyl-D-galactosamine 1-phosphate + 2 H+ + UMP  (periplasm)
   Genes: WP_015083990.1

35. UDP-N-acetyl-D-glucosamine pyrophosphohydrolase (periplasm) (UACGAMPpp), EC 3.6.1.45
   H2O + UDP-N-acetyl-D-glucosamine => N-Acetyl-D-glucosamine 1-phosphate + 2 H+ + UMP  (periplasm)
   Genes: WP_015083990.1

36. UDPgalactose pyrophosphohydrolase (UDPGALPpp), EC 3.6.1.45
   H2O + UDPgalactose => Alpha-D-Galactose 1-phosphate + 2 H+ + UMP  (periplasm)
   Genes: WP_015083990.1

37. UDPglucose pyrophosphohydrolase (UDPGPpp), EC 3.6.1.9
   H2O + UDPglucose => D-Glucose 1-phosphate + 2 H+ + UMP  (periplasm)
   Genes: WP_015083990.1

38. UDP-D-glucuronate pyrophosphohydrolase (periplasm) (UGLCURPpp)
   H2O + UDP-D-glucuronate => D-Glucuronate 1-phosphate + 2 H+ + UMP  (periplasm)
   Genes: WP_015083990.1

39. Uridine hydrolase (URIH), EC 3.2.2.3
   H2O + Uridine => D-Ribose + Uracil  (cytosol)

40. Acetate-CoA ligase (ADP-forming) (ACCOAL), EC 6.2.1.13
   ATP + CoA + Propionate (n-C3:0) => ADP + Phosphate + Propanoyl-CoA  (cytosol)

41. Phosphate acetyltransferase (PTA2), EC 2.3.1.8
   Phosphate + Propanoyl-CoA => CoA + Propanoyl phosphate  (cytosol)
   Genes: D2830_RS01585

42. Propionate kinase (PPAKr), EC 2.7.2.15
   ADP + Propanoyl phosphate <=> ATP + Propionate (n-C3:0)  (cytosol)
   Genes: D2830_RS01590

43. Hexokinase (D-mannose:ATP) (HEX4), EC 2.7.1.7
   ATP + D-Mannose => ADP + H+ + D-Mannose 6-phosphate  (cytosol)

44. Mannose 6-phosphate phosphatase (MN6PP)
   H2O + D-Mannose 6-phosphate => D-Mannose + Phosphate  (cytosol)
   Genes: WP_015084250.1